Vesicle trafficking > post-Golgi trafficking > clathrin coated vesicle (CCV) machinery > AP-3 cargo adaptor complex > small subunit sigma (AP3S)
Tarenaya hassleriana, MapMan bin assignment (PLAZA 5.0)

Identifier: 22.3.1.4.4
Parent bin: Vesicle trafficking > post-Golgi trafficking > clathrin coated vesicle (CCV) machinery > AP-3 cargo adaptor complex

Genes assigned to this bin (1):
- THA.LOC104819207
